One subsystem of EMBL GEMs Streptomyces griseoruber NRRL B 1818, a genome-scale metabolic model of Streptomyces griseoruber NRRL B 1818: 28 reactions and 19 genes.
The model file names no subsystems; reactions are grouped by the subsystem or pathway that their identifiers have in BiGG, VMH, KEGG or MetaCyc, so a group may be only a fragment of its pathway.

reaction | equation | compartment | EC | gene rule | PMID
D-alanine-D-alanine dipeptidase | D-Alanyl-D-alanine + H2O → 2 D-Alanine | cytosol | 3.4.13.22 | WP_079061504.1 | -
Murein D,D-endopeptidase (murein5px4p) (periplasm) | H2O + Two disacharide linked murein units, pentapeptide crosslinked tetrapeptide (A2pm->D-ala) (middle of chain) → Two linked disacharide pentapeptide and tetrapeptide murein units (uncrosslinked, middle of chain) | periplasm | - | WP_063788843.1 or WP_079061965.1 | -
Murein D,D-endopeptidase (murein4px4px4p) (periplasm) | H2O + Three disacharide linked murein units (tetrapeptide crosslinked tetrapeptide (A2pm->D-ala) & tetrapeptide corsslinked tetrapeptide (A2pm->D-ala)) (middle of chain) → Three disacharide linked murein units (tetrapeptide crosslinked tetrapeptide (A2pm->D-ala), one uncrosslinked tetrapaptide) (middle of chain) | periplasm | - | WP_063788843.1 or WP_079061965.1 | -
Murein lytic transglycosylase (murein4px4p4p) (periplasm) | Three disacharide linked murein units (tetrapeptide crosslinked tetrapeptide (A2pm->D-ala), one uncrosslinked tetrapaptide) (middle of chain) → N-Acetyl-D-glucosamine(anhydrous)N-Acetylmuramyl-tetrapeptide + Two disacharide linked murein units, tetrapeptide corsslinked tetrapeptide (A2pm->D-ala) (middle of chain) | periplasm | - | WP_079061967.1 | -
N-Acetyl-D-glucosamine(anhydrous)N-Acetylmuramyl-tetrapeptide amidase (periplasm) | N-Acetyl-D-glucosamine(anhydrous)N-Acetylmuramyl-tetrapeptide + H2O → L-alanine-D-glutamate-meso-2,6-diaminoheptanedioate-D-alanine + N-Acetyl-D-glucosamine(anhydrous)N-Acetylmuramic acid | periplasm | - | WP_099054016.1 or WP_099054017.1 | -
Tetrapeptide (LalaDgluMdapDala) transport via ABC system (periplasm) | ATP [cytosol] + H2O [cytosol] + L-alanine-D-glutamate-meso-2,6-diaminoheptanedioate-D-alanine [periplasm] → L-alanine-D-glutamate-meso-2,6-diaminoheptanedioate-D-alanine [cytosol] + ADP [cytosol] + H+ [cytosol] + Phosphate [cytosol] | several | - | WP_055633113.1 and WP_055635492.1 and WP_055635493.1 and WP_055635494.1 and WP_055635496.1 | -
Tetrapeptide L,D-carboxypeptidase | L-alanine-D-glutamate-meso-2,6-diaminoheptanedioate-D-alanine + H2O → L-alanine-D-glutamate-meso-2,6-diaminoheptanedioate + D-Alanine | cytosol | - | WP_055635135.1 | -
UDP-N-acetylmuramate:L-alanyl-gamma-D-glutamyl-meso-diaminopimelate ligase | L-alanine-D-glutamate-meso-2,6-diaminoheptanedioate + ATP + UDP-N-acetylmuramate → ADP + H+ + Phosphate + UDP-N-acetylmuramoyl-L-alanyl-D-gamma-glutamyl-meso-2,6-diaminopimelate | cytosol | - | - | -
GlcNAc-anhMurNAc tetrapeptide transport in via proton symport (periplasm) | N-Acetyl-D-glucosamine(anhydrous)N-Acetylmuramyl-tetrapeptide [periplasm] + H+ [periplasm] → N-Acetyl-D-glucosamine(anhydrous)N-Acetylmuramyl-tetrapeptide [cytosol] + H+ [cytosol] | several | - | - | -
N-Acetyl-D-glucosamine(anhydrous)N-Acetylmuramyl-tetrapeptide amidase | N-Acetyl-D-glucosamine(anhydrous)N-Acetylmuramyl-tetrapeptide + H2O → L-alanine-D-glutamate-meso-2,6-diaminoheptanedioate-D-alanine + N-Acetyl-D-glucosamine(anhydrous)N-Acetylmuramic acid | cytosol | - | WP_099054017.1 | -
N-Acetyl-D-glucosamine(anhydrous)N-Acetylmuramyl beta -1,4-N-acetylglucosaminidase | N-Acetyl-D-glucosamine(anhydrous)N-Acetylmuramic acid + H2O → N-Acetyl-D-glucosamine + 1,6-anhydrous-N-Acetylmuramate | cytosol | - | WP_055631924.1 or WP_055634963.1 | -
N-acetylglucosamine kinase | N-Acetyl-D-glucosamine + ATP → N-Acetyl-D-glucosamine 6-phosphate + ADP + H+ | cytosol | 2.7.1.59 | - | -
1,6-anhydrous-N-Acetylmuramate kinase | 1,6-anhydrous-N-Acetylmuramate + ATP + H2O → N-acetylmuramate 6-phosphate + ADP + H+ | cytosol | - | - | -
N-Acetyl-D-glucosamine(anhydrous)N-Acetylmuramyl-tetrapeptide L,D-carboxypeptidase | N-Acetyl-D-glucosamine(anhydrous)N-Acetylmuramyl-tetrapeptide + H2O → D-Alanine + N-Acetyl-D-glucosamine(anhydrous)N-Acetylmuramyl-tripeptide | cytosol | - | WP_055635135.1 | -
N-Acetyl-D-glucosamine(anhydrous)N-Acetylmuramyl-tripeptide amidase | N-Acetyl-D-glucosamine(anhydrous)N-Acetylmuramyl-tripeptide + H2O → L-alanine-D-glutamate-meso-2,6-diaminoheptanedioate + N-Acetyl-D-glucosamine(anhydrous)N-Acetylmuramic acid | cytosol | - | WP_099054017.1 | -
N-Acetyl-D-glucosamine(anhydrous)N-Acetylmuramyl-tripeptide beta -1,4-N-acetylglucosaminidase | N-Acetyl-D-glucosamine(anhydrous)N-Acetylmuramyl-tripeptide + H2O → N-Acetyl-D-glucosamine + 1,6-anhydrous-N-Acetylmuramyl-tripeptide | cytosol | - | WP_055631924.1 or WP_055634963.1 | -
Anhydrous-N-Acetylmuramyl-tripeptide amidase | 1,6-anhydrous-N-Acetylmuramyl-tripeptide + H2O → L-alanine-D-glutamate-meso-2,6-diaminoheptanedioate + 1,6-anhydrous-N-Acetylmuramate | cytosol | - | WP_099054017.1 | -
N-Acetyl-D-glucosamine(anhydrous)N-Acetylmuramyl-tetrapeptide beta -1,4-N-acetylglucosaminidase | N-Acetyl-D-glucosamine(anhydrous)N-Acetylmuramyl-tetrapeptide + H2O → N-Acetyl-D-glucosamine + 1,6-anhydrous-N-Acetylmuramyl-tetrapeptide | cytosol | - | WP_055631924.1 or WP_055634963.1 | -
Anhydrous-N-Acetylmuramyl-tetrapeptide amidase | 1,6-anhydrous-N-Acetylmuramyl-tetrapeptide + H2O → L-alanine-D-glutamate-meso-2,6-diaminoheptanedioate-D-alanine + 1,6-anhydrous-N-Acetylmuramate | cytosol | - | WP_099054017.1 | -
Anhydrous-N-Acetylmuramyl-tetrapeptide L,D-carboxypeptidase | 1,6-anhydrous-N-Acetylmuramyl-tetrapeptide + H2O → D-Alanine + 1,6-anhydrous-N-Acetylmuramyl-tripeptide | cytosol | - | WP_055635135.1 | -
Murein D,D-endopeptidase (murein4px4p) (periplasm) | H2O + Two disacharide linked murein units, tetrapeptide corsslinked tetrapeptide (A2pm->D-ala) (middle of chain) → Two linked disacharide tetrapeptide murein units (uncrosslinked, middle of chain) | periplasm | - | WP_063788843.1 or WP_079061965.1 | -
Murein lytic transglycosylase (murein4p4p) (periplasm) | Two linked disacharide tetrapeptide murein units (uncrosslinked, middle of chain) → 2 N-Acetyl-D-glucosamine(anhydrous)N-Acetylmuramyl-tetrapeptide | periplasm | - | WP_079061967.1 | -
Murein L,D-endopeptidase (murein3px3p) (periplasm) | H2O + Two disacharide linked murein units, tripeptide crosslinked tripeptide (A2pm->A2pm) (middle of chain) → Two linked disacharide tripeptide murein units (uncrosslinked, middle of chain) | periplasm | - | WP_055632172.1 or WP_055637563.1 or WP_055637621.1 or WP_055638212.1 or WP_079061543.1 | -
Murein lytic transglycosylase (murein3p3p) (periplasm) | Two linked disacharide tripeptide murein units (uncrosslinked, middle of chain) → 2 N-Acetyl-D-glucosamine(anhydrous)N-Acetylmuramyl-tripeptide | periplasm | - | WP_079061967.1 | -
N-Acetyl-D-glucosamine(anhydrous)N-Acetylmuramyl-tripeptide amidase (periplasm) | N-Acetyl-D-glucosamine(anhydrous)N-Acetylmuramyl-tripeptide + H2O → L-alanine-D-glutamate-meso-2,6-diaminoheptanedioate + N-Acetyl-D-glucosamine(anhydrous)N-Acetylmuramic acid | periplasm | - | WP_099054016.1 or WP_099054017.1 | -
Tripeptide (LalaDgluMdap) transport via ABC system (periplasm) | ATP [cytosol] + H2O [cytosol] + L-alanine-D-glutamate-meso-2,6-diaminoheptanedioate [periplasm] → L-alanine-D-glutamate-meso-2,6-diaminoheptanedioate [cytosol] + ADP [cytosol] + H+ [cytosol] + Phosphate [cytosol] | several | - | WP_055633113.1 and WP_055635492.1 and WP_055635493.1 and WP_055635494.1 and WP_055635496.1 | -
Murein L,D-endopeptidase (murein5px3p) (periplasm) | H2O + Two disacharide linked murein units, pentapeptide corsslinked tripeptide (A2pm->A2pm) (middle of chain) → Two linked disacharide pentapeptide and tripeptide murein units (uncrosslinked, middle of chain) | periplasm | - | WP_055632172.1 or WP_055637563.1 or WP_055637621.1 or WP_055638212.1 or WP_079061543.1 | -
Murein lytic transglycosylase (murein4p3p) (periplasm) | Two linked disacharide tetrapeptide and tripeptide murein units (uncrosslinked, middle of chain) → N-Acetyl-D-glucosamine(anhydrous)N-Acetylmuramyl-tripeptide + N-Acetyl-D-glucosamine(anhydrous)N-Acetylmuramyl-tetrapeptide | periplasm | - | WP_079061967.1 | -

Subsystem: Murein Recycling